Organism: Streptomyces corynorhini. Proteins placed by automatic annotation (unreviewed entries).

Other members. Genes: DVH02_00535 (A0A370BKB4)

Pathway: L-ascorbate biosynthesis (cofactor biosynthesis) in Streptomyces corynorhini.
